L-threonine degradation via oxydo-reductase pathway in Croceivirga radicis

Class: Amino-acid degradation. Proteins placed by automatic annotation (unreviewed entries).

Sub-pathway: glycine from L-threonine
Step 2 of 2: glycine C-acetyltransferase (EC 2.3.1.29). Genes: kbl (BUL40_01920, A0A1V6LVW7)
  glycine + acetyl-CoA = (2S)-2-amino-3-oxobutanoate + CoA [RHEA:20736]
